A KEGG organism pathway
Organism: Novosphingobium olei (Prokaryotes > Bacteria > Alphaproteobacteria > Novosphingobium)
Derived from the reference map by orthology, which does not show that the pathway is active here.
Only part of this genome's gene assignments is listed here.

Genes:
dnaK (NSDW_18240): molecular chaperone DnaK [K04043]
groL (NSDW_34140): chaperonin GroEL [K04077; EC 5.6.1.7]

The pathway described above: Integrated stress response (ISR) signaling pathway - Novosphingobium olei
KEGG pathway nol04156
Class: Cellular Processes > Cell growth and death
